A6JRF7
Organism: Rattus norvegicus (translated from human by orthology)
Identifier: A6JRF7

Regulation collected from pathway and interaction resources:
Signalling regulators without a cited paper, each acts on A6JRF7: A6J4J4 [SPIKE]
A0A0G2JSI8 regulates transcription of A6JRF7 [HTRIdb; PMID 20610535]